One subsystem of EMBL GEMs Hirschia maritima DSM 19733, a genome-scale metabolic model of Hirschia maritima DSM 19733: 3 reactions and 2 genes.
The model file names no subsystems; reactions are grouped by the subsystem or pathway that their identifiers have in BiGG, VMH, KEGG or MetaCyc, so a group may be only a fragment of its pathway.

- Acetyl-CoA + H2O + 2,3,4,5-Tetrahydrodipicolinate => CoA + N-Acetyl-L-2-amino-6-oxopimelate in the cytosol. L-2,3,4,5-tetrahydrodipicolinate N2-acetyltransferase (EC 2.3.1.89), encoded by WP_018998442.1.
- L-Glutamate + N-Acetyl-L-2-amino-6-oxopimelate <=> 2-Oxoglutarate + N6-Acetyl-LL-2,6-diaminoheptanedioate in the cytosol. E N-acetyl-L,L-diaminopimelate aminotransferase (EC 2.6.1.-), encoded by WP_018997701.1.
- H2O + N6-Acetyl-LL-2,6-diaminoheptanedioate <=> LL-2,6-Diaminoheptanedioate + Acetate in the cytosol. N-acetyl-L,L-diaminopimelate deacetylase (EC 3.5.1.47), no gene assigned.

Genes: WP_018997701.1, WP_018998442.1

Subsystem: Lysine biosynthesis